MapMan bin: Cell wall organisation > hemicellulose > xylan > biosynthesis > xylosyltransferase activities > xylosyltransferase (IRX10)
Species: Schrenkiella parvula
Database: MapMan bin assignment (PLAZA 5.0)
Identifier: 21.2.2.1.3.2
Parent bin: Cell wall organisation > hemicellulose > xylan > biosynthesis > xylosyltransferase activities

Genes assigned to this bin (2):
- Sp1g23680
- Sp2g25040
